One subsystem of EMBL GEMs Microbulbifer variabilis ATCC 700307, a genome-scale metabolic model of Microbulbifer variabilis ATCC 700307: 47 reactions and 39 genes.
The model file names no subsystems; reactions are grouped by the subsystem or pathway that their identifiers have in BiGG, VMH, KEGG or MetaCyc, so a group may be only a fragment of its pathway.

reaction | equation | compartment | EC | gene rule | PMID
2 Phosphoglycolate transport inout via proton symport | H+ [extracellular space] + 2-Phosphoglycolate [extracellular space] ⇌ 2-Phosphoglycolate [cytosol] + H+ [cytosol] | several | - | - | -
4-hydroxy-L-threonine transport | 4-Hydroxy-L-threonine [extracellular space] ⇌ 4-Hydroxy-L-threonine [periplasm] | several | - | G367_RS0109795 [WP_020412950_1] | -
L arabinitol transport via passive diffusion | L Arabinitol [extracellular space] ⇌ L Arabinitol [cytosol] | several | - | - | -
Acetoin transport via ABC system | ATP [cytosol] + H2O [cytosol] + R Acetoin [extracellular space] → ADP [cytosol] + H+ [cytosol] + Phosphate [cytosol] + R Acetoin [cytosol] | several | - | - | -
L asparagine reversible transport via proton symport | L-Asparagine [extracellular space] + H+ [extracellular space] ⇌ L-Asparagine [cytosol] + H+ [cytosol] | several | - | - | -
L aspartate reversible transport via proton symport | L-Aspartate [extracellular space] + H+ [extracellular space] ⇌ L-Aspartate [cytosol] + H+ [cytosol] | several | - | WP_020414057.1 | -
Calcium efflux  via ABC system | ATP [cytosol] + Calcium [cytosol] + H2O [cytosol] → ADP [cytosol] + H+ [cytosol] + Phosphate [cytosol] + Calcium [extracellular space] | several | 3.6.3, 3.6.3.8 | G367_RS0108905 [WP_020412774_1] | -
Cadminum transport out via antiport | Cadmium [cytosol] + H+ [extracellular space] + Potassium [extracellular space] → H+ [cytosol] + Potassium [cytosol] + Cadmium [extracellular space] | several | - | G367_RS23345 [WP_020412557_1] | -
Citrate transport in via Mn complex | Citrate [extracellular space] + H+ [extracellular space] + Mn2+ [extracellular space] → Citrate [cytosol] + H+ [cytosol] + Mn2+ [cytosol] | several | - | - | -
Cobalt (Co+2) transport via diffusion (extracellular to cytoplasm) | Co2+ [cytosol] ⇌ Co2+ [extracellular space] | several | - | - | -
Diacetyl transport out via proton antiport | H+ [extracellular space] + Diacetyl [cytosol] → H+ [cytosol] + Diacetyl [extracellular space] | several | - | - | -
D-alanine transport via proton symport | D-Alanine [extracellular space] + H+ [extracellular space] ⇌ D-Alanine [cytosol] + H+ [cytosol] | several | - | G367_RS0117115 [WP_020414386_1] or G367_RS0120605 [WP_020415061_1] or WP_051089545.1 | -
Dextrin transport in via proton symport | H+ [extracellular space] + Dextrin [extracellular space] → H+ [cytosol] + Dextrin [cytosol] | several | - | - | -
D-serine transport via proton symport | H+ [extracellular space] + D-Serine [extracellular space] ⇌ H+ [cytosol] + D-Serine [cytosol] | several | - | G367_RS0117115 [WP_020414386_1] | -
Iron (II) transport via ABC system | ATP [cytosol] + H2O [cytosol] + Fe2+ [extracellular space] → ADP [cytosol] + Fe2+ [cytosol] + H+ [cytosol] + Phosphate [cytosol] | several | - | G367_RS0122100 [WP_020415354_1] and G367_RS0122105 [WP_020415355_1] | -
Iron (III) transport via ABC system | ATP [cytosol] + H2O [cytosol] + Fe3+ [extracellular space] → ADP [cytosol] + Fe3+ [cytosol] + H+ [cytosol] + Phosphate [cytosol] | several | 3.6.3.30 | G367_RS0122100 [WP_020415354_1] and G367_RS0122105 [WP_020415355_1] | -
D-fructose transport via PEP:Pyr PTS | Phosphoenolpyruvate [cytosol] + D-Fructose [extracellular space] → D-Fructose 1-phosphate [cytosol] + Pyruvate [cytosol] | several | - | ptsN [WP_020412580_1] or (G367_RS0107910 [WP_020412578_1] and ptsN [WP_020412580_1] and ptsP [WP_026305190_1]) | -
D galactose transport in via proton symport | D-Galactose [extracellular space] + H+ [extracellular space] → D-Galactose [cytosol] + H+ [cytosol] | several | - | WP_040628136.1 | -
L glutamate transport via proton symport  reversible | L-Glutamate [extracellular space] + H+ [extracellular space] ⇌ L-Glutamate [cytosol] + H+ [cytosol] | several | - | WP_020414057.1 or WP_051089509.1 | -
Na+/glutamate symport | L-Glutamate [extracellular space] + Sodium [extracellular space] → L-Glutamate [cytosol] + Sodium [cytosol] | several | - | G367_RS0103870 [WP_020411784_1] or WP_051089509.1 | -
Glycine betaine transport via proton symport, reversible | Glycine betaine [extracellular space] + H+ [extracellular space] ⇌ Glycine betaine [cytosol] + H+ [cytosol] | several | - | - | -
Hexadecanoate transport via proton symport | H+ [extracellular space] + Hexadecanoate (n-C16:0) [extracellular space] → H+ [cytosol] + Hexadecanoate (n-C16:0) [cytosol] | several | - | G367_RS0103255 [WP_020411663_1] | -
Hexadecanoate transport via proton symport | H+ [periplasm] + Hexadecanoate (n-C16:0) [periplasm] → H+ [cytosol] + Hexadecanoate (n-C16:0) [cytosol] | several | - | G367_RS0103255 [WP_020411663_1] | -
Inositol transport in via proton symport | H+ [extracellular space] + Myo-Inositol [extracellular space] ⇌ H+ [cytosol] + Myo-Inositol [cytosol] | several | - | - | -
Potassium transport via uniport (facilitated diffusion) | Potassium [extracellular space] → Potassium [cytosol] | several | - | G367_RS0120855 [WP_020415110_1] | -
L lysine transport out via proton antiport reversible | L-Lysine [cytosol] + H+ [extracellular space] → H+ [cytosol] + L-Lysine [extracellular space] | several | - | G367_RS0110450 [WP_020413080_1] | -
Malate HNa lactate antiporter | L-Lactate [cytosol] + Sodium [cytosol] + 2 H+ [extracellular space] + L-Malate [extracellular space] → 2 H+ [cytosol] + L-Malate [cytosol] + L-Lactate [extracellular space] + Sodium [extracellular space] | several | - | nhaC [WP_020412149_1] | -
MALTHPabc | ATP [cytosol] + H2O [cytosol] + Maltoheptaose [extracellular space] → ADP [cytosol] + H+ [cytosol] + Maltoheptaose [cytosol] + Phosphate [cytosol] | several | - | - | -
Magnesium transport in/out via permease (no H+) | Magnesium [extracellular space] → Magnesium [cytosol] | several | - | mgtE [WP_020412577_1] | -
NADH: quinone oxidoreductas, NQR-type | 4 H+ [cytosol] + Sodium [cytosol] + NADH [cytosol] + Ubiquinone-8 [cytosol] → NAD+ [cytosol] + Ubiquinol-8 [cytosol] + 3 H+ [periplasm] + Sodium [periplasm] | several | - | nqrF [WP_020413085_1] and nqrE [WP_020413086_1] and G367_RS0110485 [WP_020413087_1] and G367_RS0110490 [WP_020413088_1] and G367_RS0110495 [WP_020413089_1] and G367_RS0110500 [WP_026305059_1] | -
Ammonia ireversible transport (periplasm) | H+ [periplasm] + Ammonium [periplasm] → H+ [cytosol] + Ammonium [cytosol] | several | - | G367_RS0113620 [WP_020413693_1] | -
Nickel transport via ABC system | ATP [cytosol] + H2O [cytosol] + Nickel [extracellular space] → ADP [cytosol] + H+ [cytosol] + Nickel [cytosol] + Phosphate [cytosol] | several | 3.6.3.24 | - | -
O-antigen unit (O5) translocase | H+ [periplasm] + Undecaprenyl diphosphate galactose-rhamnose-mannose-abequose-acetyl [cytosol] → H+ [cytosol] + Undecaprenyl diphosphate galactose-rhamnose-mannose-abequose-acetyl [periplasm] | several | - | - | -
O-antigen unit (O5) translocase | Undecaprenyl diphosphate galactose-rhamnose-mannose-abequose-acetyl [periplasm] → Undecaprenyl diphosphate galactose-rhamnose-mannose-abequose-acetyl [extracellular space] | several | - | - | -
Octadecanoate transport via proton symport | H+ [extracellular space] + Octadecanoate (n-C18:0) [extracellular space] → H+ [cytosol] + Octadecanoate (n-C18:0) [cytosol] | several | - | G367_RS0103255 [WP_020411663_1] | -
Octadecanoate transport via proton symport | H+ [periplasm] + Octadecanoate (n-C18:0) [periplasm] → H+ [cytosol] + Octadecanoate (n-C18:0) [cytosol] | several | - | WP_020412038.1 | -
Octadecenoate transport via proton symport | H+ [periplasm] + Octadecenoate (n-C18:1) [periplasm] → H+ [cytosol] + Octadecenoate (n-C18:1) [cytosol] | several | - | WP_020412038.1 | -
Phosphate transport via ABC system | ATP [cytosol] + H2O [cytosol] + Phosphate [extracellular space] → ADP [cytosol] + H+ [cytosol] + 2 Phosphate [cytosol] | several | 3.6.3.27 | WP_026305156.1 | -
Ferredoxin:NAD oxidoreductase ( 2 protons traslocation) | 3 H+ [cytosol] + NAD+ [cytosol] + Ferredoxin (reduced form 4:2) [cytosol] → NADH [cytosol] + 2 H+ [extracellular space] + Ferredoxin (oxidized form 4:2) [cytosol] | several | - | G367_RS0104490 [WP_020411910_1] and rsxG [WP_020411911_1] and G367_RS0104500 [WP_020411912_1] and rsxC [WP_020411913_1] and rsxB [WP_020411914_1] and rsxA [WP_020411915_1] | -
Sulfate transport in via proton symport | H+ [extracellular space] + Sulfate [extracellular space] → H+ [cytosol] + Sulfate [cytosol] | several | - | G367_RS0111345 [WP_020413250_1] or G367_RS0104910 [WP_040628253_1] | -
Sulfur diffusion | Sulfur [extracellular space] ⇌ Sulfur [cytosol] | several | - | none (spontaneous) | -
Sulfate transport via ABC system | ATP [cytosol] + H2O [cytosol] + Sulfate [extracellular space] → ADP [cytosol] + H+ [cytosol] + Phosphate [cytosol] + Sulfate [cytosol] | several | 3.6.3.25 | G367_RS0111315 [WP_020413244_1] | -
Thiosulfate transport via ABC system | ATP [cytosol] + H2O [cytosol] + Thiosulfate [extracellular space] → ADP [cytosol] + H+ [cytosol] + Phosphate [cytosol] + Thiosulfate [cytosol] | several | 3.6.3.25 | G367_RS0111315 [WP_020413244_1] | -
Tetradecanoate transport via proton symport | H+ [extracellular space] + Tetradecanoate (n-C14:0) [extracellular space] → H+ [cytosol] + Tetradecanoate (n-C14:0) [cytosol] | several | - | G367_RS0103255 [WP_020411663_1] | -
Zinc transport out via antiport | Zinc [cytosol] + H+ [extracellular space] + Potassium [extracellular space] → H+ [cytosol] + Potassium [cytosol] + Zinc [extracellular space] | several | - | G367_RS23345 [WP_020412557_1] | -
Nitrite transport in via proton symport, reversible | H+ [extracellular space] + Nitrite [extracellular space] ⇌ H+ [cytosol] + Nitrite [cytosol] | several | - | G367_RS0113735 [WP_020413715_1] | -
Nitrate transport in via nitrite antiport | Nitrite [cytosol] + Nitrate [extracellular space] → Nitrate [cytosol] + Nitrite [extracellular space] | several | - | G367_RS0113735 [WP_020413715_1] | -

Genes: G367_RS0109795, WP_020414057.1, G367_RS0108905, G367_RS23345, G367_RS0117115, G367_RS0120605, WP_051089545.1, G367_RS0122100, G367_RS0122105, ptsN, G367_RS0107910, ptsP, WP_040628136.1, WP_051089509.1, G367_RS0103870, G367_RS0103255, G367_RS0120855, G367_RS0110450, nhaC, mgtE, nqrF, nqrE, G367_RS0110485, G367_RS0110490, G367_RS0110495, G367_RS0110500, G367_RS0113620, G367_RS0113735, WP_020412038.1, WP_026305156.1, G367_RS0104490, rsxG, G367_RS0104500, rsxC, rsxB, rsxA, G367_RS0111345, G367_RS0104910, G367_RS0111315

Subsystem: Transport